Alpha-ribazole biosynthesis in Paracoccus seriniphilus

Class: Nucleoside biosynthesis. Proteins placed by automatic annotation (unreviewed entries).

Sub-pathway: alpha-ribazole from 5,6-dimethylbenzimidazole
Step 1 of 2: nicotinate-nucleotide--dimethylbenzimidazole phosphoribosyltransferase (EC 2.4.2.21). Genes: cobT (SAMN05444959_102120, A0A239PMR7)
  5,6-dimethylbenzimidazole + nicotinate beta-D-ribonucleotide = alpha-ribazole 5'-phosphate + nicotinate + H(+) [RHEA:11196]
